Pathway: Tryptophan metabolism - Methanoregula boonei
KEGG pathway mbn00380
Organism: Methanoregula boonei (Prokaryotes > Archaea > Methanobacteriota > Methanoregula)
The steps and any description are KEGG's general ones. This genome's genes are matched to them by orthology.
Class: Metabolism > Amino acid metabolism

## Reactions
L-Formylkynurenine => L-Kynurenine. L-Formylkynurenine + H2O <=> Formate + L-Kynurenine (R01959, EC 3.5.1.9). Catalysed by arylformamidase: Mboo_0257.
3-Hydroxyanthranilate => Cinnavalininate. 2 3-Hydroxyanthranilate + 4 Oxygen <=> Cinnavalininate + 2 Superoxide + 2 Hydrogen peroxide + 2 H+ (R02670, EC 1.11.1.21). Catalysed by catalase-peroxidase: Mboo_0959.
Formylanthranilate => Anthranilate. Formylanthranilate + H2O <=> Formate + Anthranilate (R00988, EC 3.5.1.9). Catalysed by arylformamidase: Mboo_0257.
2-Oxoadipate => Glutaryl-CoA. 2-Oxoadipate + CoA + NAD+ <=> Glutaryl-CoA + CO2 + NADH + H+ (R01933, EC 1.2.1.-). Catalysed by dihydrolipoyl dehydrogenase: Mboo_2329.
Acetoacetyl-CoA => Acetyl-CoA. 2 Acetyl-CoA <=> CoA + Acetoacetyl-CoA (R00238, EC 2.3.1.9). Catalysed by acetyl-CoA C-acetyltransferase: Mboo_0156.
5-Hydroxy-N-formylkynurenine => 5-Hydroxykynurenine. 5-Hydroxy-N-formylkynurenine + H2O <=> 5-Hydroxykynurenine + Formate (R04911, EC 3.5.1.9). Catalysed by arylformamidase: Mboo_0257.
